Target: Tfrc
Organism: Rattus norvegicus (translated from human by orthology)
Evidence: text mining, prediction, high-throughput screens or automatic expansion of pathway diagrams; not curated as such by hand
Identifier: A0A8I6AS83

Text-mined or predicted regulation:
Spp1 (Osteopontin) acts on Tfrc [REACH; PMID 31816901]
A6HJ62 induces transcription of Tfrc [ExTRI, GEREDB; PMID 18552213, 21359952]
Mafb (Transcription factor MafB) represses transcription of Tfrc [ExTRI, GEREDB; PMID 8620536, 9209434]
Epas1 induces transcription of Tfrc [ExTRI, HOCOMOCO, PAZAR, DoRothEA confidence C; PMID 11301389]
Gata2 (Endothelial transcription factor GATA-2) induces transcription of Tfrc [GEREDB; PMID 16867900]
Tbp induces transcription of Tfrc [ENCODE-proximal, GEREDB; PMID 17125792]
Tp53 (Cellular tumor antigen p53) induces transcription of Tfrc [ExTRI, RegNetwork, TRED, DoRothEA confidence D; PMID 11593391]
Transcription factors without a cited paper, each regulates transcription of Tfrc: A0A8I5ZJF5, A0A8I5ZPH2, A6HRJ3, A6K2T4, A6KIC0, Atf4, Nrif1, Smad5, Tgif2 [ReMap, DoRothEA confidence D]; A0A8I5ZMQ8, A6IHU9, Egr1, Esr1, Fos, Foxa1, Gata3, Hnf4a, Mitf, Prdm14 [PAZAR, DoRothEA confidence D]; Cebpd [HOCOMOCO, JASPAR, ReMap, DoRothEA confidence C]; Ebf1, Gata1, Tfap2a [ENCODE-proximal]; Irf9 [JASPAR, ReMap, DoRothEA confidence C]; Jun [RegNetwork, TRED, DoRothEA confidence D]; Tal1, Tfap2c [ENCODE-proximal, PAZAR, DoRothEA confidence D]